Exchange and demand reactions in Candidatus Gastranaerophilales bacterium x14 (metagenomic species pangenome msp_0130)
Subsystem of Gut microbiome atlas model msp_0130, a genome-scale metabolic model of Candidatus Gastranaerophilales bacterium x14 (metagenomic species pangenome msp_0130). It holds 127 reactions.

Boundary reactions, boundary, both ways: Cl-; Cu2+; Mg; Ca2+; H2O; H2; Fe2+; fe3; L-Alanine; L-Arginine; L-Asparagine; L-Aspartate; L-Cysteine; L-Glutamate; L-Glutamine; L-Histidine; L-Isoleucine; L-Leucine; L-Lysine; L-Methionine; L-Phenylalanine; L-Threonine; L-Tryptophan; L-Tyrosine; L-Valine; Glycine; L-Proline; Mn2+; Co2+; Folate; H+; Zn2+; L-Serine.
Boundary reactions, boundary, closed by default: Sulfate; NH3; Nitrite; O2; H2S; Amylotriose; BIOT; Cytidine; Cytosine; D-Alanine; Deoxyguanosine; Deoxyinosine; Deoxyuridine; Glycerol; GSH; Guanine; Homocysteine; L-Inositol; Ornithine; PPi; XAN; (R)-3-Hydroxybutanoate; 5'-Deoxyadenosine; Carnosine; Cys-Gly; Dulcose; Glycolaldehyde; Maltohexaose; Methanol; N-Acetyl-D-glucosamine; Putrescine; Sorbitol; Spermidine; Thiamin; TRHL; Adenine; Nicotinamide; D-Glutamate; N-Acetyl-D-mannosamine; Siroheme; Menaquinone 7; 2-Demethylmenaquinone 8; Menaquinone 8; Ubiquinone-8; ABEE; Neu5Ac; Nicotinamide ribonucleotide; 1,2-Diacyl-sn-glycerol dioctadecanoyl; Amylose; Melitose; H2O2; Sulfite.
Boundary reactions, boundary, leaves the system: Biomass; Butyrate; D-Lactate; Ethanol; Formate; Propionate; CO2; Acetate; Succinate; (S,S)-2,3-Butanediol; BDOH; Acetaldehyde; Choline; Acetoacetate; Fumarate; indol; Isovaleric acid.
Boundary reactions, boundary, enters the system: Phosphate; D-Glucose; Adenosine; AMP; Deoxyadenosine; Deoxycytidine; D-Ribose; Heme; HYXN; Inosine; LACT; L-Arabinose; Maltose; Niacin; Riboflavin; Sucrose; Thymidine; Thyminose; Uracil; Uridine; PAN; D-Fructose; beta D-Galactose; Starch; Melibiose.